# Homocysteine Degradation (SMP0087437, PW088456)

Organism: Caenorhabditis elegans
Category: Metabolite Pathway / Metabolic
Propagated by homology from SMP0000455

## Description
Homocysteine is an amino acid and homologue of cysteine that appears in the body as a result of the degradation of methionine. In mammals, homocysteine is used to biosynthesize cysteine via the following pathway. First the enzyme cystathionine beta-synthetase irreversibly condenses homocysteine with L-serine, forming L-cystathionine. The L-cystathionine is then cleaved by cystathionine gamma-lyase, producing 2-oxobutanoate, L-cysteine, and ammonia. The 2-oxobutanoate is further broken down via the 2-oxobutanoate degradation pathway, producing citric acid cycle intermediates, while the L-cysteine goes to the cysteine metabolism pathway. The homocysteine degradation pathway composes a part of the larger methionine metabolism pathway.

## Reactions
1. Homocysteine + L-Serine => Water + L-Cystathionine; enzyme: Cystathionine beta-synthase (cysl-1); EC 4.2.1.22; in Cytoplasm
2. Water + L-Cystathionine => 2-Ketobutyric acid + L-Cysteine + Ammonia; enzyme: Cystathionine gamma-lyase (cth-2); EC 4.4.1.1; in Cytoplasm

## Linked pathways
Methionine Metabolism (SMP0000033) via Homocysteine; Threonine and 2-Oxobutanoate Degradation (SMP0000452) via 2-Ketobutyric acid; Glycine and Serine Metabolism (SMP0000004) via L-Serine; Betaine Metabolism (SMP0000123) via Homocysteine; Cysteine Metabolism (SMP0000013) via L-Cysteine; Taurine and Hypotaurine Metabolism (SMP0000021) via L-Cysteine; Pantothenate and CoA Biosynthesis (SMP0000027) via L-Cysteine

## Proteins
Putative cystathionine gamma-lyase 2 (cth-2, P55216); Cysteine synthase 1 (cysl-1, Q93244)

## Metabolites
2-Ketobutyric acid; Ammonia; Homocysteine; L-Cystathionine; L-Cysteine; L-Serine; Water

## References
PMID 9851916, PMID 21840852, PMID 22405203